Folate biosynthesis - Sulfitobacter rhodophyticola
KEGG pathway srhd00790
Organism: Sulfitobacter rhodophyticola (Prokaryotes > Bacteria > Alphaproteobacteria > Sulfitobacter)
Genes are placed on KEGG's reference pathway by orthology. The organism may not use every step.
Only part of this genome's gene assignments is listed here.
Class: Metabolism > Metabolism of cofactors and vitamins

Reactions:
- GTP => 2,5-Diamino-6-(5-phospho-D-ribosylamino)pyrimidin-4(3H)-one. GTP + 4 H2O <=> Formate + 2,5-Diamino-6-(5-phospho-D-ribosylamino)pyrimidin-4(3H)-one + 2 Orthophosphate (R00425, EC 3.5.4.25). Catalysed by 3,4-dihydroxy 2-butanone 4-phosphate synthase / GTP cyclohydrolase II: ribB (AB4X18_01500).
- GTP => (8S)-3',8-Cyclo-7,8-dihydroguanosine 5'-triphosphate. GTP + S-Adenosyl-L-methionine + Reduced acceptor <=> (8S)-3',8-Cyclo-7,8-dihydroguanosine 5'-triphosphate + 5'-Deoxyadenosine + L-Methionine + Acceptor (R09394, EC 4.1.99.22). Catalysed by GTP 3',8-cyclase: moaA (AB4X18_07160).
- Molybdopterin => Adenylated molybdopterin. ATP + Molybdopterin <=> Diphosphate + Adenylated molybdopterin (R09726, EC 2.7.7.75). Catalysed by molybdopterin adenylyltransferase: moaB (AB4X18_20105).
